One subsystem of Lelliottia_amnigena_S37_bc37_testmultiplegenomes (TheMEMOLab/SalmonMicrobialGenomeAtlas_SMGA), a genome-scale metabolic model of Lelliottia amnigena: 21 reactions and 69 genes.
The model file names no subsystems; reactions are grouped by the subsystem or pathway that their identifiers have in BiGG, VMH, KEGG or MetaCyc, so a group may be only a fragment of its pathway.

1. ATP oxaloacetate carboxy lyase transphosphorylatingphosphoenolpyruvate forming, EC 4.1.1.49
   ATP + Oxaloacetate -> ADP + CO2 + Phosphoenolpyruvate  (cytosol)
   Genes: Lelliottia_amnigena_S37_bc37__testmultiplegenomes.RAST.CDS.2274

2. ATP pyruvate 2 O phosphotransferase, EC 2.7.1.40
   H+ + ADP + Phosphoenolpyruvate -> ATP + Pyruvate  (cytosol)
   Genes: Lelliottia_amnigena_S37_bc37__testmultiplegenomes.RAST.CDS.4379 or Lelliottia_amnigena_S37_bc37__testmultiplegenomes.RAST.CDS.3052 or Lelliottia_amnigena_S37_bc37__testmultiplegenomes.RAST.CDS.4380

3. pyruvate thiamin diphosphate acetaldehydetransferase decarboxylating, EC 1.2.4.1, 2.2.1.6, 4.1.1.1
   H+ + Pyruvate + Thiamine diphosphate -> CO2 + Hydroxy ethyl Thiamin diphosphate  (cytosol)
   Genes: Lelliottia_amnigena_S37_bc37__testmultiplegenomes.RAST.CDS.3690 or ((Lelliottia_amnigena_S37_bc37__testmultiplegenomes.RAST.CDS.1894 or Lelliottia_amnigena_S37_bc37__testmultiplegenomes.RAST.CDS.1623 or Lelliottia_amnigena_S37_bc37__testmultiplegenomes.RAST.CDS.720) and (Lelliottia_amnigena_S37_bc37__testmultiplegenomes.RAST.CDS.1624 or Lelliottia_amnigena_S37_bc37__testmultiplegenomes.RAST.CDS.1893 or Lelliottia_amnigena_S37_bc37__testmultiplegenomes.RAST.CDS.721)) or (Lelliottia_amnigena_S37_bc37__testmultiplegenomes.RAST.CDS.5140 or Lelliottia_amnigena_S37_bc37__testmultiplegenomes.RAST.CDS.5139 or Lelliottia_amnigena_S37_bc37__testmultiplegenomes.RAST.CDS.5141) or (Lelliottia_amnigena_S37_bc37__testmultiplegenomes.RAST.CDS.670 or Lelliottia_amnigena_S37_bc37__testmultiplegenomes.RAST.CDS.671)

4. R00755, EC 4.1.1.1
   Hydroxy ethyl Thiamin diphosphate -> Thiamine diphosphate + Acetaldehyde  (cytosol)
   Genes: Lelliottia_amnigena_S37_bc37__testmultiplegenomes.RAST.CDS.5141 or Lelliottia_amnigena_S37_bc37__testmultiplegenomes.RAST.CDS.5140 or Lelliottia_amnigena_S37_bc37__testmultiplegenomes.RAST.CDS.5139

5. Acetaldehyde NAD plus oxidoreductase, EC 1.2.1.3, 1.2.1.5
   H2O + NAD+ + Acetaldehyde -> 2 H+ + NADH + Acetate  (cytosol)
   Genes: Lelliottia_amnigena_S37_bc37__testmultiplegenomes.RAST.CDS.1462

6. Acetate CoA ligase AMP forming, EC 6.2.1.1
   ATP + CoA + Acetate -> H+ + Diphosphate + AMP + Acetyl-CoA  (cytosol)
   Genes: Lelliottia_amnigena_S37_bc37__testmultiplegenomes.RAST.CDS.1283 or Lelliottia_amnigena_S37_bc37__testmultiplegenomes.RAST.CDS.1282

7. Acetaldehyde NADP plus oxidoreductase, EC 1.2.1.3, 1.2.1.4, 1.2.1.5
   H2O + NADP+ + Acetaldehyde -> 2 H+ + NADPH + Acetate  (cytosol)
   Genes: Lelliottia_amnigena_S37_bc37__testmultiplegenomes.RAST.CDS.6004 or (Lelliottia_amnigena_S37_bc37__testmultiplegenomes.RAST.CDS.243 or Lelliottia_amnigena_S37_bc37__testmultiplegenomes.RAST.CDS.242) or Lelliottia_amnigena_S37_bc37__testmultiplegenomes.RAST.CDS.1463 or (Lelliottia_amnigena_S37_bc37__testmultiplegenomes.RAST.CDS.6016 or Lelliottia_amnigena_S37_bc37__testmultiplegenomes.RAST.CDS.6017 or Lelliottia_amnigena_S37_bc37__testmultiplegenomes.RAST.CDS.6018)

8. ethanol NAD plus oxidoreductase, EC 1.1.1.1, 1.1.1.71
   NAD+ + Ethanol <-> H+ + NADH + Acetaldehyde  (cytosol)
   Genes: Lelliottia_amnigena_S37_bc37__testmultiplegenomes.RAST.CDS.2996 or Lelliottia_amnigena_S37_bc37__testmultiplegenomes.RAST.CDS.2536 or Lelliottia_amnigena_S37_bc37__testmultiplegenomes.RAST.CDS.1465 or Lelliottia_amnigena_S37_bc37__testmultiplegenomes.RAST.CDS.2538 or Lelliottia_amnigena_S37_bc37__testmultiplegenomes.RAST.CDS.1464 or Lelliottia_amnigena_S37_bc37__testmultiplegenomes.RAST.CDS.4188 or Lelliottia_amnigena_S37_bc37__testmultiplegenomes.RAST.CDS.4187 or Lelliottia_amnigena_S37_bc37__testmultiplegenomes.RAST.CDS.2537 or Lelliottia_amnigena_S37_bc37__testmultiplegenomes.RAST.CDS.2997

9. R03270, EC 1.2.4.1
   Hydroxy ethyl Thiamin diphosphate + Lipoamide -> Thiamine diphosphate + S-Acetyldihydrolipoamide  (cytosol)
   Genes: Lelliottia_amnigena_S37_bc37__testmultiplegenomes.RAST.CDS.671 or Lelliottia_amnigena_S37_bc37__testmultiplegenomes.RAST.CDS.670

10. acetyl CoA enzyme N6 dihydrolipoyllysine S acetyltransferase, EC 2.3.1.12
   CoA + S-Acetyldihydrolipoamide -> Acetyl-CoA + Dihydrolipoamide  (cytosol)
   Genes: Lelliottia_amnigena_S37_bc37__testmultiplegenomes.RAST.CDS.669

11. S Lactate NAD plus oxidoreductase, EC 1.1.1.27
   NAD+ + L-Lactate <-> H+ + Pyruvate + NADH  (cytosol)
   Genes: (Lelliottia_amnigena_S37_bc37__testmultiplegenomes.RAST.CDS.3573 or Lelliottia_amnigena_S37_bc37__testmultiplegenomes.RAST.CDS.3572) or Lelliottia_amnigena_S37_bc37__testmultiplegenomes.RAST.CDS.1483

12. 2 phospho D glycerate hydro lyase phosphoenolpyruvate forming, EC 4.2.1.11
   D-Glycerate 2-phosphate <-> H2O + Phosphoenolpyruvate  (cytosol)
   Genes: Lelliottia_amnigena_S37_bc37__testmultiplegenomes.RAST.CDS.5707

13. alpha D Glucose 1 phosphate 1 6 phosphomutase, EC 5.4.2.2, 5.4.2.5
   D-Glucose 6-phosphate -> D-Glucose 1-phosphate  (cytosol)
   Genes: Lelliottia_amnigena_S37_bc37__testmultiplegenomes.RAST.CDS.6227 or Lelliottia_amnigena_S37_bc37__testmultiplegenomes.RAST.CDS.6226

14. D glyceraldehyde 3 phosphate aldose ketose isomerase, EC 5.3.1.1
   Glyceraldehyde 3-phosphate <-> Dihydroxyacetone phosphate  (cytosol)
   Genes: Lelliottia_amnigena_S37_bc37__testmultiplegenomes.RAST.CDS.1834

15. D glyceraldehyde 3 phosphate NAD plus oxidoreductase phosphorylating, EC 1.2.1.12, 1.2.1.59
   Phosphate + NAD+ + Glyceraldehyde 3-phosphate <-> H+ + NADH + 3-Phospho-D-glyceroyl phosphate  (cytosol)
   Genes: Lelliottia_amnigena_S37_bc37__testmultiplegenomes.RAST.CDS.2874 or Lelliottia_amnigena_S37_bc37__testmultiplegenomes.RAST.CDS.2875 or Lelliottia_amnigena_S37_bc37__testmultiplegenomes.RAST.CDS.3468

16. ATP 3 phospho D glycerate 1 phosphotransferase, EC 2.7.2.3
   ATP + 3-Phospho-D-glycerate <-> ADP + 3-Phospho-D-glyceroyl phosphate  (cytosol)
   Genes: Lelliottia_amnigena_S37_bc37__testmultiplegenomes.RAST.CDS.5859

17. 2 Phospho D glycerate 2 3 phosphomutase, EC 5.4.2.1, 5.4.2.11, 5.4.2.12
   D-Glycerate 2-phosphate <-> 3-Phospho-D-glycerate  (cytosol)
   Genes: (Lelliottia_amnigena_S37_bc37__testmultiplegenomes.RAST.CDS.6302 or Lelliottia_amnigena_S37_bc37__testmultiplegenomes.RAST.CDS.6303 or Lelliottia_amnigena_S37_bc37__testmultiplegenomes.RAST.CDS.837) or Lelliottia_amnigena_S37_bc37__testmultiplegenomes.RAST.CDS.1491

18. D glucose 1 epimerase, EC 5.1.3.3
   D-Glucose <-> glc_bD  (cytosol)
   Genes: Lelliottia_amnigena_S37_bc37__testmultiplegenomes.RAST.CDS.6305

19. Arbutin 6 phosphate glucohydrolase, EC 3.2.1.86
   H2O + Arbutin 6-phosphate -> Beta D glucose 6 phosphate + Hydroquinone  (cytosol)
   Genes: Lelliottia_amnigena_S37_bc37__testmultiplegenomes.RAST.CDS.4919 or Lelliottia_amnigena_S37_bc37__testmultiplegenomes.RAST.CDS.1607 or Lelliottia_amnigena_S37_bc37__testmultiplegenomes.RAST.CDS.6390 or Lelliottia_amnigena_S37_bc37__testmultiplegenomes.RAST.CDS.5238 or Lelliottia_amnigena_S37_bc37__testmultiplegenomes.RAST.CDS.5839 or Lelliottia_amnigena_S37_bc37__testmultiplegenomes.RAST.CDS.5239 or Lelliottia_amnigena_S37_bc37__testmultiplegenomes.RAST.CDS.5237 or Lelliottia_amnigena_S37_bc37__testmultiplegenomes.RAST.CDS.4920 or Lelliottia_amnigena_S37_bc37__testmultiplegenomes.RAST.CDS.1980 or Lelliottia_amnigena_S37_bc37__testmultiplegenomes.RAST.CDS.5240 or Lelliottia_amnigena_S37_bc37__testmultiplegenomes.RAST.CDS.1979 or Lelliottia_amnigena_S37_bc37__testmultiplegenomes.RAST.CDS.6389 or Lelliottia_amnigena_S37_bc37__testmultiplegenomes.RAST.CDS.5241 or Lelliottia_amnigena_S37_bc37__testmultiplegenomes.RAST.CDS.5639 or Lelliottia_amnigena_S37_bc37__testmultiplegenomes.RAST.CDS.5638 or Lelliottia_amnigena_S37_bc37__testmultiplegenomes.RAST.CDS.6388

20. beta D Glucose 6 phosphate ketol isomerase, EC 5.3.1.9
   Beta D glucose 6 phosphate <-> D-Fructose 6-phosphate  (cytosol)
   Genes: Lelliottia_amnigena_S37_bc37__testmultiplegenomes.RAST.CDS.1337

21. Salicin 6 phosphate glucohydrolase, EC 3.2.1.86
   H2O + salc6p -> Beta D glucose 6 phosphate + 2 Hydroxymethyl phenol  (cytosol)
   Genes: Lelliottia_amnigena_S37_bc37__testmultiplegenomes.RAST.CDS.5240 or Lelliottia_amnigena_S37_bc37__testmultiplegenomes.RAST.CDS.1979 or Lelliottia_amnigena_S37_bc37__testmultiplegenomes.RAST.CDS.5241 or Lelliottia_amnigena_S37_bc37__testmultiplegenomes.RAST.CDS.6389 or Lelliottia_amnigena_S37_bc37__testmultiplegenomes.RAST.CDS.5639 or Lelliottia_amnigena_S37_bc37__testmultiplegenomes.RAST.CDS.5638 or Lelliottia_amnigena_S37_bc37__testmultiplegenomes.RAST.CDS.6388 or Lelliottia_amnigena_S37_bc37__testmultiplegenomes.RAST.CDS.4919 or Lelliottia_amnigena_S37_bc37__testmultiplegenomes.RAST.CDS.1607 or Lelliottia_amnigena_S37_bc37__testmultiplegenomes.RAST.CDS.6390 or Lelliottia_amnigena_S37_bc37__testmultiplegenomes.RAST.CDS.5238 or Lelliottia_amnigena_S37_bc37__testmultiplegenomes.RAST.CDS.5839 or Lelliottia_amnigena_S37_bc37__testmultiplegenomes.RAST.CDS.5239 or Lelliottia_amnigena_S37_bc37__testmultiplegenomes.RAST.CDS.5237 or Lelliottia_amnigena_S37_bc37__testmultiplegenomes.RAST.CDS.4920 or Lelliottia_amnigena_S37_bc37__testmultiplegenomes.RAST.CDS.1980

Subsystem: Glycolysis / Gluconeogenesis